# Thiamine metabolism - Candidatus Nitrosymbiomonas proteolyticus
KEGG pathway npy00730
Organism: Candidatus Nitrosymbiomonas proteolyticus (Prokaryotes > Bacteria > Armatimonadota > Nitrosymbiomonas)
The steps and any description are KEGG's general ones. This genome's genes are matched to them by orthology.
Class: Metabolism > Metabolism of cofactors and vitamins

[Reactions]
* Thiamin monophosphate => Thiamine. Thiamin monophosphate + H2O <=> Thiamine + Orthophosphate (R02135, EC 3.1.3.1). Catalysed by alkaline phosphatase: NPRO_20710.
* Thiamine => Thiamin diphosphate. ATP + Thiamine <=> AMP + Thiamin diphosphate (R00619, EC 2.7.6.2). Catalysed by thiamine pyrophosphokinase: NPRO_25610.
* Thiamin diphosphate => Thiamin triphosphate. Thiamin diphosphate + ADP <=> Thiamin triphosphate + AMP (R11319, EC 2.7.4.3). Catalysed by adenylate kinase: NPRO_02200.
* D-Glyceraldehyde 3-phosphate + Pyruvate => 1-Deoxy-D-xylulose 5-phosphate. Pyruvate + D-Glyceraldehyde 3-phosphate <=> 1-Deoxy-D-xylulose 5-phosphate + CO2 (R05636, EC 2.2.1.7). Catalysed by 1-deoxy-D-xylulose-5-phosphate synthase: NPRO_04990.
* [Enzyme]-cysteine + L-Cysteine => [Enzyme]-S-sulfanylcysteine. [Enzyme]-cysteine + L-Cysteine <=> [Enzyme]-S-sulfanylcysteine + L-Alanine (R07460, EC 2.8.1.7). Catalysed by cysteine desulfurase: NPRO_07110, NPRO_16680.
